One subsystem of EMBL GEMs Arenibacter nanhaiticus CGMCC 1 8863, a genome-scale metabolic model of Arenibacter nanhaiticus CGMCC 1 8863: 10 reactions and 14 genes.
The model file names no subsystems; reactions are grouped by the subsystem or pathway that their identifiers have in BiGG, VMH, KEGG or MetaCyc, so a group may be only a fragment of its pathway.

reaction | equation | compartment | EC | gene rule | PMID
D-serine dehydrogenase | NADP+ + D-Serine ⇌ 2-Aminomalonate semialdehyde + H+ + NADPH | cytosol | - | WP_072763351.1 | -
L-serine dehydrogenase | NADP+ + L-Serine ⇌ 2-Aminomalonate semialdehyde + H+ + NADPH | cytosol | 1.1.1.276 | WP_072763351.1 | -
Glycine hydroxymethyltransferase, reversible | L-Serine + 5,6,7,8-Tetrahydrofolate ⇌ Glycine + H2O + 5,10-Methylenetetrahydrofolate | cytosol | 2.1.2.1 | WP_072765268.1 | -
Glycine C-acetyltransferase | Acetyl-CoA + Glycine ⇌ L-2-Amino-3-oxobutanoate + CoA | cytosol | 2.3.1.37 | WP_072763325.1 or WP_072763492.1 or WP_072765132.1 | -
Glycerate kinase | ATP + (R)-Glycerate → D-Glycerate 2-phosphate + ADP + H+ | cytosol | 2.7.1.31 | WP_084668504.1 or WP_084668505.1 | -
Phosphoglycerate dehydrogenase | 3-Phospho-D-glycerate + NAD+ → 3-Phosphohydroxypyruvate + H+ + NADH | cytosol | 1.1.1.95 | WP_072762875.1 or WP_072763458.1 or WP_072763770.1 or WP_072765353.1 | -
Phosphoserine transaminase | 3-Phosphohydroxypyruvate + L-Glutamate → 2-Oxoglutarate + O-Phospho-L-serine | cytosol | 2.6.1.52 | WP_072763457.1 | -
D-serine deaminase | D-Serine → Ammonium + Pyruvate | cytosol | 4.3.1.18 | WP_072764222.1 | -
L-serine deaminase | L-Serine → Ammonium + Pyruvate | cytosol | 4.3.1.19 | WP_072764222.1 | -
L-threonine dehydrogenase | NAD+ + L-Threonine → L-2-Amino-3-oxobutanoate + H+ + NADH | cytosol | 1.1.1.103 | WP_072763115.1 | -

Genes: WP_072763351.1, WP_072765268.1, WP_072763325.1, WP_072763492.1, WP_072765132.1, WP_084668504.1, WP_084668505.1, WP_072762875.1, WP_072763458.1, WP_072763770.1, WP_072765353.1, WP_072763457.1, WP_072764222.1, WP_072763115.1

Subsystem: Glycine and Serine Metabolism